Streptomycin biosynthesis - Methanohalophilus halophilus
KEGG pathway mhaz00521
Organism: Methanohalophilus halophilus (Prokaryotes > Archaea > Methanobacteriota > Methanohalophilus)
Derived from the reference map by orthology, which does not show that the pathway is active here.
Class: Metabolism > Biosynthesis of other secondary metabolites

Reactions:
* D-Glucose 1-phosphate => dTDP-glucose. dTTP + D-Glucose 1-phosphate <=> Diphosphate + dTDP-glucose (R02328, EC 2.7.7.24). Catalysed by glucose-1-phosphate thymidylyltransferase: BHR79_03150; UDP-N-acetylglucosamine diphosphorylase / glucose-1-phosphate thymidylyltransferase / UDP-N-acetylgalactosamine diphosphorylase / glucosamine-1-phosphate N-acetyltransferase / galactosamine-1-phosphate N-acetyltransferase: BHR79_03135.
* D-Glucose 1-phosphate <=> D-Glucose 6-phosphate (R08639, EC 5.4.2.2). Catalysed by phosphomannomutase / phosphoglucomutase: BHR79_01995.
* D-Glucose 6-phosphate <=> 1D-myo-Inositol 3-phosphate (R07324, EC 5.5.1.4). Catalysed by myo-inositol-1-phosphate synthase: BHR79_06110.
* 1D-myo-Inositol 3-phosphate => myo-Inositol. 1D-myo-Inositol 3-phosphate + H2O <=> myo-Inositol + Orthophosphate (R01187, EC 3.1.3.25). Catalysed by myo-inositol-1(or 4)-monophosphatase: BHR79_07735.
